Purine salvage in Sulfuricystis multivorans J5B

Genome GCF_003966565.1 (Betaproteobacteria); 3 of 5 orthologous groups present.

- XapA, Purine nucleoside phosphorylase (COG0005; EC 2.4.2.1): EL335_RS04485 (WP_126444496.1, 248 aa)
  (1) a purine D-ribonucleoside + phosphate = a purine nucleobase + alpha-D-ribose 1-phosphate. (2) a purine 2'-deoxy-D-ribonucleoside + phosphate = a purine nucleobase + 2-deoxy-alpha-D-ribose 1-phosphate
- HptA, Hypoxanthine-guanine phosphoribosyltransferase (COG0634; EC 2.4.2.8): EL335_RS12065 (WP_284155507.1, 183 aa)
  IMP + diphosphate = hypoxanthine + 5-phospho-alpha-D-ribose 1-diphosphate
- Hpt1, Hypoxanthine phosphoribosyltransferase (COG2236; EC  2.4.2.8;EC 2.4.2.22): EL335_RS10220 (WP_126446603.1, 209 aa)
  IMP + diphosphate = hypoxanthine + 5-phospho-alpha-D-ribose 1-diphosphate; XMP + diphosphate = xanthine + 5-phospho-alpha-D-ribose 1-diphosphate
Not found in this genome: DeoD (COG0813), Apt (COG0503)
